Polypeptide chain elongation in Brenneria alni

Class: Protein biosynthesis. Proteins placed by automatic annotation (unreviewed entries).

Other members. Genes: efp (BIY29_15640, A0A421DKN4)
